# Chromatin organisation > post-translational histone modification > histone methylation > KDM1-type histone demethylase activities > histone demethylase (KDM1d)

Organism: Beta vulgaris subsp. vulgaris
Source: MapMan bin assignment (MapMan store resource 534)

Genes assigned to this bin (1):
- bv1_004980_jaoq

Identifier: 12.3.1.3.2
Parent bin: Chromatin organisation > post-translational histone modification > histone methylation > KDM1-type histone demethylase activities
